A KEGG organism pathway
Organism: Aeromonas sp. 2692-1 (Prokaryotes > Bacteria > other Gammaproteobacteria > Aeromonas)
The steps and any description are KEGG's general ones. This genome's genes are matched to them by orthology.

## Reaction sequence 1
(1) 3-Phospho-D-glycerate => 3-Phosphonooxypyruvate. 3-Phospho-D-glycerate + NAD+ <=> 3-Phosphonooxypyruvate + NADH + H+ (R01513, EC 1.1.1.95). Catalysed by D-3-phosphoglycerate dehydrogenase / 2-oxoglutarate reductase: serA (E5E97_18990), E5E97_22715.
(2) 3-Phosphonooxypyruvate => O-Phospho-L-serine. O-Phospho-L-serine + 2-Oxoglutarate <=> 3-Phosphonooxypyruvate + L-Glutamate (R04173, EC 2.6.1.52). Catalysed by phosphoserine aminotransferase: serC (E5E97_17560).
(3) O-Phospho-L-serine => L-Serine. O-Phospho-L-serine + H2O <=> L-Serine + Orthophosphate (R00582, EC 3.1.3.3). Catalysed by phosphoserine phosphatase: serB (E5E97_00855).

## Reaction sequence 2 (genes listed for only part of it)
(1) Glycine => L-Serine. 5,10-Methylenetetrahydrofolate + Glycine + H2O <=> Tetrahydrofolate + L-Serine (R00945, EC 2.1.2.1). Catalysed by glycine hydroxymethyltransferase: E5E97_22625.
(2) L-Serine => Hydroxypyruvate. Reaction R00588. No gene is listed for this step.
(3) Hydroxypyruvate => D-Glycerate. D-Glycerate + NAD+ <=> Hydroxypyruvate + NADH + H+ (R01388, EC 1.1.1.29). Catalysed by glycerate dehydrogenase: E5E97_22095.
(4) D-Glycerate => 2-Phospho-D-glycerate. Reaction R08572. No gene is listed for this step.
(5) 2-Phospho-D-glycerate <=> Phosphoenolpyruvate. 2-Phospho-D-glycerate <=> Phosphoenolpyruvate + H2O (R00658, EC 4.2.1.11). Catalysed by enolase 1/2/3: E5E97_08675.
(6) Phosphoenolpyruvate => Oxaloacetate. Orthophosphate + Oxaloacetate <=> H2O + Phosphoenolpyruvate + CO2 (R00345, EC 4.1.1.31). Catalysed by phosphoenolpyruvate carboxylase: E5E97_07230.
(7) Oxaloacetate => (S)-Malate. (S)-Malate + NAD+ <=> Oxaloacetate + NADH + H+ (R00342, EC 1.1.1.37). Catalysed by malate dehydrogenase: mdh (E5E97_07585).
(8) (S)-Malate => L-Malyl-CoA. Reaction R01256. No gene is listed for this step.
(9) L-Malyl-CoA => Glyoxylate. Reaction R00473. No gene is listed for this step.
(10) Glyoxylate => Glycine. Reaction R00588. No gene is listed for this step.

## Reaction sequence 3 (genes listed for only part of it)
(1) Formaldehyde => Glycerone. Reaction R01440. No gene is listed for this step.
(2) Glycerone => Glycerone phosphate. Reaction R01011. No gene is listed for this step.
(3) Glycerone phosphate <=> D-Fructose 1,6-bisphosphate. D-Fructose 1,6-bisphosphate <=> Glycerone phosphate + D-Glyceraldehyde 3-phosphate (R01068, EC 4.1.2.13). Catalysed by fructose-bisphosphate aldolase, class II: fbaA (E5E97_08480).
(4) D-Fructose 1,6-bisphosphate => D-Fructose 6-phosphate. D-Fructose 1,6-bisphosphate + H2O <=> D-Fructose 6-phosphate + Orthophosphate (R00762, EC 3.1.3.11). Catalysed by fructose-1,6-bisphosphatase II: glpX (E5E97_06590); fructose-1,6-bisphosphatase I: E5E97_17425.

## Further reactions
Acetate <=> Acetyl phosphate. ATP + Acetate <=> ADP + Acetyl phosphate (R00315, EC 2.7.2.1). Catalysed by acetate kinase: E5E97_00355, E5E97_09025.
Acetyl phosphate <=> Acetyl-CoA. Acetyl-CoA + Orthophosphate <=> CoA + Acetyl phosphate (R00230, EC 2.3.1.8). Catalysed by phosphate acetyltransferase: E5E97_09020.
Acetate <=> Acetyl-CoA. ATP + Acetate + CoA <=> AMP + Diphosphate + Acetyl-CoA (R00235, EC 6.2.1.1). Catalysed by acetyl-CoA synthetase: acs (E5E97_22665).
(2R)-3-Sulfolactate => 3-Sulfopyruvate. (2R)-3-Sulfolactate + NAD+ <=> 3-Sulfopyruvate + NADH + H+ (R07136, EC 1.1.1.37). Catalysed by malate dehydrogenase: mdh.
D-Fructose 6-phosphate => D-Fructose 1,6-bisphosphate. ATP + D-Fructose 6-phosphate <=> ADP + D-Fructose 1,6-bisphosphate (R00756, EC 2.7.1.11). Catalysed by 6-phosphofructokinase 1: pfkA (E5E97_15530).
L-Serine => 5,10-Methylenetetrahydromethanopterin. L-Serine + 5,6,7,8-Tetrahydromethanopterin <=> 5,10-Methylenetetrahydromethanopterin + Glycine + H2O (R09099, EC 2.1.2.1). Catalysed by glycine hydroxymethyltransferase: E5E97_22625.
2-Phospho-D-glycerate <=> 3-Phospho-D-glycerate (R01518, EC 5.4.2.12). Catalysed by 2,3-bisphosphoglycerate-independent phosphoglycerate mutase: gpmM (E5E97_05690).
Formate => CO2. Formate + NAD+ <=> H+ + CO2 + NADH (R00519, EC 1.17.1.9). Catalysed by formate dehydrogenase major subunit: E5E97_20930; formate dehydrogenase iron-sulfur subunit: E5E97_20925; formate dehydrogenase subunit gamma: E5E97_20920.
CO2 => Formate. CO2 + Hydrogen <=> Formate (R12754, EC 1.17.98.5). Catalysed by formate dehydrogenase (hydrogenase) / hydrogen-dependent carbon dioxide reductase: E5E97_17755.
Pyruvate => Phosphoenolpyruvate. ATP + Pyruvate + H2O <=> AMP + Phosphoenolpyruvate + Orthophosphate (R00199, EC 2.7.9.2). Catalysed by pyruvate, water dikinase: ppsA (E5E97_18785).
S-(Hydroxymethyl)glutathione => S-Formylglutathione. S-(Hydroxymethyl)glutathione + NAD+ <=> S-Formylglutathione + NADH + H+ (R06983, EC 1.1.1.284). Catalysed by S-(hydroxymethyl)glutathione dehydrogenase / alcohol dehydrogenase: E5E97_05275.
S-Formylglutathione => Formate. S-Formylglutathione + H2O <=> Formate + Glutathione (R00527, EC 3.1.2.12). Catalysed by S-formylglutathione hydrolase: fghA (E5E97_05270).
Trimethylamine N-oxide => Trimethylamine. Trimethylamine + 2 Ferricytochrome c + H2O <=> Trimethylamine N-oxide + 2 Ferrocytochrome c + 2 H+ (R02560, EC 1.7.2.3). Catalysed by trimethylamine-N-oxide reductase (cytochrome c): torA (E5E97_03000).

## Other genes on the map
E5E97_02995: cytochrome C [K03532]
torD (E5E97_22635): molecular chaperone TorD [K03533]

## Compounds on the reference map, across all species
CO2; Pyruvate; Acetyl-CoA; Acetate; Oxaloacetate; Glycine; Glyoxylate; Formate; L-Serine; Formaldehyde; Phosphoenolpyruvate; L-Tyrosine; D-Fructose 6-phosphate; Tetrahydrofolate; Glycerone phosphate; D-Glyceraldehyde 3-phosphate; Methanol; 5,10-Methylenetetrahydrofolate; (S)-Malate; Hydroxypyruvate; Glycerone; 3-Phospho-D-glycerate; D-Ribulose 5-phosphate; Methylamine; Acetyl phosphate; D-Xylulose 5-phosphate; CO; D-Glycerate; 2-Oxoadipate; D-Fructose 1,6-bisphosphate; Tyramine; Dimethylamine; Trimethylamine; Sulfoacetaldehyde; 2-Phospho-D-glycerate; Methanofuran; Coenzyme F420; Formylmethanofuran; O-Phospho-L-serine; S-Formylglutathione; N-Methyl-L-glutamate; Reduced coenzyme F420; Trimethylamine N-oxide; 5,6,7,8-Tetrahydromethanopterin; 5-Formyl-5,6,7,8-tetrahydromethanopterin; Methane; 3-Phosphonooxypyruvate; Coenzyme M; 2-(Methylthio)ethanesulfonate; 5,10-Methenyltetrahydromethanopterin; L-Malyl-CoA; 5,10-Methylenetetrahydromethanopterin; 5-Methyl-5,6,7,8-tetrahydromethanopterin; Coenzyme B; 5-Amino-6-(1-D-ribitylamino)uracil; Coenzyme M 7-mercaptoheptanoylthreonine-phosphate heterodisulfide; 3-Sulfopyruvate; D-arabino-Hex-3-ulose 6-phosphate; (2R)-O-Phospho-3-sulfolactate; (2R)-3-Sulfolactate; S-(Hydroxymethyl)glutathione; (R)-(Homo)2-citrate; 2-Oxopimelate; 2-Oxosuberate; 7-Oxoheptanoic acid; 7-Mercaptoheptanoic acid; 7-Mercaptoheptanoylthreonine; (-)-threo-Iso(homo)2-citrate; (R)-(Homo)3-citrate; (-)-threo-Iso(homo)3-citrate; 5-Methyl-H4SPT; Tetrahydrosarcinapterin; Coenzyme F420-3; Coenzyme F420-1; Coenzyme F420-0; 7,8-Didemethyl-8-hydroxy-5-deazariboflavin; (2S)-Lactyl-2-diphospho-5'-guanosine; (2S)-2-Phospholactate; cis-(Homo)2-aconitate; cis-(Homo)3-aconitate; gamma-Glutamyltyramine; (5-Formylfuran-3-yl)methyl phosphate; [5-(Aminomethyl)furan-3-yl]methyl phosphate; [5-(Aminomethyl)furan-3-yl]methyl diphosphate; (4-{4-[2-(gamma-L-Glutamylamino)ethyl]phenoxymethyl}furan-2-yl)methanamine; 5-Amino-5-(4-hydroxybenzyl)-6-(D-ribitylimino)-5,6-dihydrouracil; Dehydro coenzyme F420-0; Enolpyruvoyl-2-diphospho-5'-guanosine

The pathway described above: Methane metabolism - Aeromonas sp. 2692-1
KEGG pathway aej00680
Class: Metabolism > Energy metabolism

Methane is metabolized principally by methanotrophs and methanogens in the global carbon cycle. Methanotrophs consume methane as the only source of carbon, while methanogens produce methane as a metabolic byproduct. Methylotrophs, which are microorganisms that can obtain energy for growth by oxidizing one-carbon compounds, such as methanol and methane, are situated between methanotrophs and methanogens. Methanogens can obtain energy for growth by converting a limited number of substrates to methane under anaerobic conditions. Three types of methanogenic pathways are known: CO2 to methane, methanol to methane, and acetate to methane. Methanogens use 2-mercaptoethanesulfonate (CoM; coenzyme M) as the terminal methyl carrier in methanogenesis and have four enzymes for CoM biosynthesis. Coenzyme B-Coenzyme M heterodisulfide reductase (Hdr), requiring for the final reaction steps of methanogenic pathway, is divided into two types: cytoplasmic HdrABC in most methanogens and membrane-bound HdrED in Methanosarcina species. In methanotrophs and methyltrophs methane is oxidized to form formaldehyde, which is at the diverging point for further oxidation to CO2 for energy source and assimilation for biosynthesis. There are three pathways that convert formaldehyde to C2 or C3 compounds: serine pathway, ribulose monophosphate pathway, and xylulose monophosphate pathway. The first two pathways are found in prokaryotes and the third is found in yeast. As a special case of methylotrophs, various amines can be used as carbon sources in trimethylamine metabolism.

## Modules complete in this genome
Serine biosynthesis, glycerate-3P => serine (M00020)

## Related pathways
Glycolysis / Gluconeogenesis; Pentose phosphate pathway; Glycine, serine and threonine metabolism; Lysine biosynthesis; Glyoxylate and dicarboxylate metabolism; Other carbon fixation pathways; Riboflavin metabolism; Folate biosynthesis; Nitrogen metabolism; Sulfur metabolism
